Hydrogen sulfide biosynthesis in Paenibacillus donghaensis

Class: Sulfur metabolism. Proteins placed by automatic annotation (unreviewed entries).

Sub-pathway: sulfite from sulfate
Step 1 of 3: sulfate adenylyltransferase (EC 2.7.7.4). Genes: sat (B9T62_28445, A0A2Z2KLP7)
  sulfate + ATP + H(+) = adenosine 5'-phosphosulfate + diphosphate [RHEA:18133]
Step 2 of 3: adenylyl-sulfate kinase (EC 2.7.1.25). Genes: cysC (B9T62_00230, A0A2Z2KLD5)
  adenosine 5'-phosphosulfate + ATP = 3'-phosphoadenylyl sulfate + ADP + H(+) [RHEA:24152]

Sub-pathway: hydrogen sulfide from sulfite (NADPH route)
Step 1 of 1: assimilatory sulfite reductase (NADPH) (EC 1.8.1.2). Genes: cysI (B9T62_19570, A0A2Z2KFN4)
  hydrogen sulfide + 3 NADP(+) + 3 H2O = sulfite + 3 NADPH + 4 H(+) [RHEA:13801]
